One subsystem of EMBL GEMs Porphyrobacter colymbi JCM 18338, a genome-scale metabolic model of Porphyrobacter colymbi JCM 18338: 94 reactions and 24 genes.
The model file names no subsystems; reactions are grouped by the subsystem or pathway that their identifiers have in BiGG, VMH, KEGG or MetaCyc, so a group may be only a fragment of its pathway.

- 2-Acyl-sn-glycero-3-phosphoethanolamine (n-C12:0) [periplasm] -> 2-Acyl-sn-glycero-3-phosphoethanolamine (n-C12:0) [cytosol]. 2-Acyl-sn-glycero-3-phosphoethanolamine (n-C12:0) transporter via facilitated diffusion (periplasm), no gene assigned.
- 2-Acyl-sn-glycero-3-phosphoethanolamine (n-C14:0) [periplasm] -> 2-Acyl-sn-glycero-3-phosphoethanolamine (n-C14:0) [cytosol]. 2-Acyl-sn-glycero-3-phosphoethanolamine (n-C14:0) transporter via facilitated diffusion (periplasm), no gene assigned.
- 2-Acyl-sn-glycero-3-phosphoethanolamine (n-C14:1) [periplasm] -> 2-Acyl-sn-glycero-3-phosphoethanolamine (n-C14:1) [cytosol]. 2-Acyl-sn-glycero-3-phosphoethanolamine (n-C14:1) transporter via facilitated diffusion (periplasm), no gene assigned.
- 2-Acyl-sn-glycero-3-phosphoethanolamine (n-C16:0) [periplasm] -> 2-Acyl-sn-glycero-3-phosphoethanolamine (n-C16:0) [cytosol]. 2-Acyl-sn-glycero-3-phosphoethanolamine (n-C16:0) transporter via facilitated diffusion (periplasm), no gene assigned.
- 2-Acyl-sn-glycero-3-phosphoethanolamine (n-C16:1) [periplasm] -> 2-Acyl-sn-glycero-3-phosphoethanolamine (n-C16:1) [cytosol]. 2-Acyl-sn-glycero-3-phosphoethanolamine (n-C16:1) transporter via facilitated diffusion (periplasm), no gene assigned.
- 2-Acyl-sn-glycero-3-phosphoethanolamine (n-C18:0) [periplasm] -> 2-Acyl-sn-glycero-3-phosphoethanolamine (n-C18:0) [cytosol]. 2-Acyl-sn-glycero-3-phosphoethanolamine (n-C18:0) transporter via facilitated diffusion (periplasm), no gene assigned.
- 2-Acyl-sn-glycero-3-phosphoglycerol (n-C12:0) [periplasm] -> 2-Acyl-sn-glycero-3-phosphoglycerol (n-C12:0) [cytosol]. 2-Acyl-sn-glycero-3-phosphoglycerol (n-C12:0) transporter via facilitated diffusion (periplasm), no gene assigned.
- 2-Acyl-sn-glycero-3-phosphoglycerol (n-C14:0) [periplasm] -> 2-Acyl-sn-glycero-3-phosphoglycerol (n-C14:0) [cytosol]. 2-Acyl-sn-glycero-3-phosphoglycerol (n-C14:0) transporter via facilitated diffusion (periplasm), no gene assigned.
- 2-Acyl-sn-glycero-3-phosphoglycerol (n-C14:1) [periplasm] -> 2-Acyl-sn-glycero-3-phosphoglycerol (n-C14:1) [cytosol]. 2-Acyl-sn-glycero-3-phosphoglycerol (n-C14:1) transporter via facilitated diffusion (periplasm), no gene assigned.
- 2-Acyl-sn-glycero-3-phosphoglycerol (n-C16:0) [periplasm] -> 2-Acyl-sn-glycero-3-phosphoglycerol (n-C16:0) [cytosol]. 2-Acyl-sn-glycero-3-phosphoglycerol (n-C16:0) transporter via facilitated diffusion (periplasm), no gene assigned.
- 2-Acyl-sn-glycero-3-phosphoglycerol (n-C16:1) [periplasm] -> 2-Acyl-sn-glycero-3-phosphoglycerol (n-C16:1) [cytosol]. 2-Acyl-sn-glycero-3-phosphoglycerol (n-C16:1) transporter via facilitated diffusion (periplasm), no gene assigned.
- 2-Acyl-sn-glycero-3-phosphoglycerol (n-C18:0) [periplasm] -> 2-Acyl-sn-glycero-3-phosphoglycerol (n-C18:0) [cytosol]. 2-Acyl-sn-glycero-3-phosphoglycerol (n-C18:0) transporter via facilitated diffusion (periplasm), no gene assigned.
- 2-Acyl-sn-glycero-3-phosphoglycerol (n-C18:1) [periplasm] -> 2-Acyl-sn-glycero-3-phosphoglycerol (n-C18:1) [cytosol]. 2-Acyl-sn-glycero-3-phosphoglycerol (n-C18:1) transporter via facilitated diffusion (periplasm), no gene assigned.
- H+ [periplasm] + 4-Hydroxybenzaldehyde [periplasm] -> H+ [cytosol] + 4-Hydroxybenzaldehyde [cytosol]. 4-hydroxybenzoaldehyde transport in via proton symport  (periplasm), no gene assigned.
- H+ [periplasm] + 4-Hydroxyphenylacetate [periplasm] -> H+ [cytosol] + 4-Hydroxyphenylacetate [cytosol]. 4 hydroxyphenylacetate transport in via proton symport periplasm, no gene assigned.
- Agmatine [cytosol] + L-Arginine [periplasm] <-> L-Arginine [cytosol] + Agmatine [periplasm]. Arginine/agmatine antiport (periplasm), encoded by WP_086734554.1.
- L-Aspartate [periplasm] + H+ [periplasm] -> L-Aspartate [cytosol] + H+ [cytosol]. L-aspartate transport in via proton symport (periplasm), encoded by WP_086739032.1.
- ATP [cytosol] + H2O [cytosol] + Butanesulfonate [periplasm] -> ADP [cytosol] + Butanesulfonate [cytosol] + H+ [cytosol] + Phosphate [cytosol]. Butanesulfonate transport via ABC system (periplasm), no gene assigned.
- H+ [periplasm] + Benzaldehyde [periplasm] -> H+ [cytosol] + Benzaldehyde [cytosol]. Benzaldehyde transport in via proton symport (periplasm), no gene assigned.
- H+ [periplasm] + Benzoate [periplasm] -> H+ [cytosol] + Benzoate [cytosol]. Benzoate transport in via proton symport (periplasm), encoded by WP_086738973.1.
- CO2 [periplasm] <-> CO2 [cytosol]. CO2 transporter via diffusion (periplasm), spontaneous (no gene).
- P-Cresol [cytosol] + H+ [periplasm] -> H+ [cytosol] + P-Cresol [periplasm]. P-cresol transport out via proton antiport (periplasm), no gene assigned.
- L-Carnitine [periplasm] + H+ [periplasm] <-> L-Carnitine [cytosol] + H+ [cytosol]. L-carnitine outward transport (H+ antiport), encoded by WP_086735272.1.
- D-Alanine [periplasm] + H+ [periplasm] -> D-Alanine [cytosol] + H+ [cytosol]. D-alanine transport in via proton symport (periplasm), no gene assigned.
- H+ [periplasm] + D Arabinose [cytosol] -> H+ [cytosol] + D Arabinose [periplasm]. D-arabinose transport via proton antiport (periplasm), encoded by WP_086733726.1.
- ATP [cytosol] + H2O [cytosol] + Ethanesulfonate [periplasm] -> ADP [cytosol] + Ethanesulfonate [cytosol] + H+ [cytosol] + Phosphate [cytosol]. Ethanesulfonate transport via ABC system (periplasm), no gene assigned.
- Ethanol [periplasm] <-> Ethanol [cytosol]. Ethanol reversible transport via diffusion (periplasm), spontaneous (no gene).
- ATP [cytosol] + Coenzyme A [cytosol] + H+ [periplasm] + Isobutyrate [periplasm] -> AMP [cytosol] + H+ [cytosol] + Diphosphate [cytosol] + Isobutyryl-CoA [cytosol]. Fatty-acid--CoA ligase (isobutanoate transport via vectoral Co-A coupling), encoded by WP_086735024.1.
- ATP [cytosol] + Coenzyme A [cytosol] + Butyrate (n-C4:0) [periplasm] + H+ [periplasm] -> AMP [cytosol] + Butanoyl-CoA [cytosol] + H+ [cytosol] + Diphosphate [cytosol]. Fatty-acid--CoA ligase (butanoate transport via vectoral Co-A coupling), encoded by WP_086735024.1.
- ATP [cytosol] + Coenzyme A [cytosol] + H+ [periplasm] + 3-Methylbutanoic acid [periplasm] -> AMP [cytosol] + H+ [cytosol] + Diphosphate [cytosol] + Isovaleryl-CoA [cytosol]. Fatty-acid--CoA ligase (isovalerate transport via vectoral Co-A coupling), encoded by WP_086735024.1.
- GTP [cytosol] + H2O [cytosol] + Fe2+ [periplasm] -> Fe2+ [cytosol] + GDP [cytosol] + H+ [cytosol] + Phosphate [cytosol]. Iron (II) transport via ABC system (GTP) (periplasm), encoded by WP_086735226.1.
- GTP [cytosol] + H2O [cytosol] + Fe3+ [periplasm] -> Fe3+ [cytosol] + GDP [cytosol] + H+ [cytosol] + Phosphate [cytosol]. Iron (III) transport via ABC system (GTP) (periplasm), encoded by WP_086735226.1.
- Enterochelin [cytosol] + H+ [periplasm] -> H+ [cytosol] + Enterochelin [periplasm]. Enterochelin transport (secretion), no gene assigned.
- Formamide [cytosol] <-> Formamide [periplasm]. Formamide transport, no gene assigned.
- ATP [cytosol] + H2O [cytosol] + Sn-Glycero-3-phosphoethanolamine [periplasm] -> ADP [cytosol] + Sn-Glycero-3-phosphoethanolamine [cytosol] + H+ [cytosol] + Phosphate [cytosol]. Sn-glycerol-3-phosphoethanolamine transport via ABC system (periplasm), no gene assigned.
- D-Galactonate [periplasm] + H+ [periplasm] -> D-Galactonate [cytosol] + H+ [cytosol]. D-galactonate transport via proton symport (periplasm), encoded by WP_086733699.1.
- D-Galacturonate [periplasm] + H+ [periplasm] <-> D-Galacturonate [cytosol] + H+ [cytosol]. D-galacturonate transport via proton symport, reversible (periplasm), encoded by WP_086735342.1.
- D-Glucose [periplasm] + H+ [periplasm] -> D-Glucose [cytosol] + H+ [cytosol]. D-glucose transport in via proton symport (periplasm), encoded by WP_086736575.1.
- D-Glucuronate [periplasm] + H+ [periplasm] <-> D-Glucuronate [cytosol] + H+ [cytosol]. D-glucuronate transport via proton symport, reversible (periplasm), encoded by WP_086735342.1.
- L-Glutamate [periplasm] + H+ [periplasm] <-> L-Glutamate [cytosol] + H+ [cytosol]. L-glutamate transport via proton symport, reversible (periplasm), encoded by WP_086739032.1.
- Phosphate [cytosol] + Glycerol 3-phosphate [periplasm] -> Glycerol 3-phosphate [cytosol] + Phosphate [periplasm]. Glycerol-3-phosphate : phosphate antiporter (periplasm), no gene assigned.
- Glycerol [cytosol] <-> Glycerol [periplasm]. Glycerol transport via channel (periplasm), spontaneous (no gene).
- H2O [periplasm] <-> H2O [cytosol]. H2O transport via diffusion (periplasm), encoded by WP_086739708.1 (can also be spontaneous).
- H2 [periplasm] <-> H2 [cytosol]. Hydrogen transport diffusion (periplasm), spontaneous (no gene).
- H+ [periplasm] + Hexanoate (n-C6:0) [periplasm] <-> H+ [cytosol] + Hexanoate (n-C6:0) [cytosol]. Hexanoate transport via proton symport, reversible (periplasm), no gene assigned.
- H+ [periplasm] + L-Isoleucine [periplasm] <-> H+ [cytosol] + L-Isoleucine [cytosol]. L-isoleucine reversible transport via proton symport (periplasm), no gene assigned.
- Myo-Inositol [periplasm] + Sodium [periplasm] -> Myo-Inositol [cytosol] + Sodium [cytosol]. Na+/myo-inositol symporter (periplasm), encoded by WP_086733343.1.
- ATP [cytosol] + H2O [cytosol] + Isethionic acid [periplasm] -> ADP [cytosol] + H+ [cytosol] + Isethionic acid [cytosol] + Phosphate [cytosol]. Isethionate transport via ABC system (periplasm), no gene assigned.
- H+ [periplasm] + Melibiose [periplasm] -> H+ [cytosol] + Melibiose [cytosol]. Melibiose transport in via symport (periplasm), encoded by WP_086733510.1.
- Methanol [periplasm] <-> Methanol [cytosol]. Methanol reversible transport via diffusion (periplasm), spontaneous (no gene).
- Formate [cytosol] + Oxalate [periplasm] <-> Oxalate [cytosol] + Formate [periplasm]. Oxalate:Formate antiporter (periplasm), no gene assigned.
- ATP [cytosol] + H2O [cytosol] + 1,2-didodecanoyl-sn-glycerol 3-phosphate [cytosol] -> ADP [cytosol] + H+ [cytosol] + Phosphate [cytosol] + 1,2-didodecanoyl-sn-glycerol 3-phosphate [periplasm]. Phosphatidate transport via ABC system (n-C12:0, periplasm), encoded by WP_086737002.1 or WP_086737010.1 or WP_086737979.1 or WP_086738226.1.
- ATP [cytosol] + H2O [cytosol] + 1,2-ditetradecanoyl-sn-glycerol 3-phosphate [cytosol] -> ADP [cytosol] + H+ [cytosol] + Phosphate [cytosol] + 1,2-ditetradecanoyl-sn-glycerol 3-phosphate [periplasm]. Phosphatidate transport via ABC system (n-C14:0, periplasm), encoded by WP_086737002.1 or WP_086737010.1 or WP_086737979.1 or WP_086738226.1.
- ATP [cytosol] + H2O [cytosol] + 1,2-ditetradec-7-enoyl-sn-glycerol 3-phosphate [cytosol] -> ADP [cytosol] + H+ [cytosol] + Phosphate [cytosol] + 1,2-ditetradec-7-enoyl-sn-glycerol 3-phosphate [periplasm]. Phosphatidate transport via ABC system (n-C14:1, periplasm), encoded by WP_086737002.1 or WP_086737010.1 or WP_086737979.1 or WP_086738226.1.
- ATP [cytosol] + H2O [cytosol] + 1,2-dihexadecanoyl-sn-glycerol 3-phosphate [cytosol] -> ADP [cytosol] + H+ [cytosol] + Phosphate [cytosol] + 1,2-dihexadecanoyl-sn-glycerol 3-phosphate [periplasm]. Phosphatidate transport via ABC system (n-C16:0, periplasm), encoded by WP_086737002.1 or WP_086737010.1 or WP_086737979.1 or WP_086738226.1.
- ATP [cytosol] + H2O [cytosol] + 1,2-dihexadec-9-enoyl-sn-glycerol 3-phosphate [cytosol] -> ADP [cytosol] + H+ [cytosol] + Phosphate [cytosol] + 1,2-dihexadec-9-enoyl-sn-glycerol 3-phosphate [periplasm]. Phosphatidate transport via ABC system (n-C16:1, periplasm), encoded by WP_086737002.1 or WP_086737010.1 or WP_086737979.1 or WP_086738226.1.
- ATP [cytosol] + H2O [cytosol] + 1,2-dioctadecanoyl-sn-glycerol 3-phosphate [cytosol] -> ADP [cytosol] + H+ [cytosol] + Phosphate [cytosol] + 1,2-dioctadecanoyl-sn-glycerol 3-phosphate [periplasm]. Phosphatidate transport via ABC system (n-C18:0, periplasm), encoded by WP_086737002.1 or WP_086737010.1 or WP_086737979.1 or WP_086738226.1.
- ATP [cytosol] + H2O [cytosol] + 1,2-dioctadec-11-enoyl-sn-glycerol 3-phosphate [cytosol] -> ADP [cytosol] + H+ [cytosol] + Phosphate [cytosol] + 1,2-dioctadec-11-enoyl-sn-glycerol 3-phosphate [periplasm]. Phosphatidate transport via ABC system (n-C18:1, periplasm), encoded by WP_086737002.1 or WP_086737010.1 or WP_086737979.1 or WP_086738226.1.
- ATP [cytosol] + H2O [cytosol] + Phosphatidylethanolamine (didodecanoyl, n-C12:0) [cytosol] -> ADP [cytosol] + H+ [cytosol] + Phosphate [cytosol] + Phosphatidylethanolamine (didodecanoyl, n-C12:0) [periplasm]. Phosphatidylethanolamine transport via ABC system (n-C12:0, periplasm), encoded by WP_086737002.1 or WP_086737010.1 or WP_086737979.1 or WP_086738226.1.
- ATP [cytosol] + H2O [cytosol] + Phosphatidylethanolamine (ditetradecanoyl, n-C14:0) [cytosol] -> ADP [cytosol] + H+ [cytosol] + Phosphate [cytosol] + Phosphatidylethanolamine (ditetradecanoyl, n-C14:0) [periplasm]. Phosphatidylethanolamine transport via ABC system (n-C14:0, periplasm), encoded by WP_086737002.1 or WP_086737010.1 or WP_086737979.1 or WP_086738226.1.
- ATP [cytosol] + H2O [cytosol] + Phosphatidylethanolamine (ditetradec-7-enoyl, n-C14:1) [cytosol] -> ADP [cytosol] + H+ [cytosol] + Phosphate [cytosol] + Phosphatidylethanolamine (ditetradec-7-enoyl, n-C14:1) [periplasm]. Phosphatidylethanolamine transport via ABC system (n-C14:1, periplasm), encoded by WP_086737002.1 or WP_086737010.1 or WP_086737979.1 or WP_086738226.1.
- ATP [cytosol] + H2O [cytosol] + Phosphatidylethanolamine (dihexadecanoyl, n-C16:0) [cytosol] -> ADP [cytosol] + H+ [cytosol] + Phosphate [cytosol] + Phosphatidylethanolamine (dihexadecanoyl, n-C16:0) [periplasm]. Phosphatidylethanolamine transport via ABC system (n-C16:0, periplasm), encoded by WP_086737002.1 or WP_086737010.1 or WP_086737979.1 or WP_086738226.1.
- ATP [cytosol] + H2O [cytosol] + Phosphatidylethanolamine (dihexadec-9enoyl, n-C16:1) [cytosol] -> ADP [cytosol] + H+ [cytosol] + Phosphate [cytosol] + Phosphatidylethanolamine (dihexadec-9enoyl, n-C16:1) [periplasm]. Phosphatidylethanolamine transport via ABC system (n-C16:1, periplasm), encoded by WP_086737002.1 or WP_086737010.1 or WP_086737979.1 or WP_086738226.1.
- ATP [cytosol] + H2O [cytosol] + Phosphatidylethanolamine (dioctadecanoyl, n-C18:0) [cytosol] -> ADP [cytosol] + H+ [cytosol] + Phosphate [cytosol] + Phosphatidylethanolamine (dioctadecanoyl, n-C18:0) [periplasm]. Phosphatidylethanolamine transport via ABC system (n-C18:0, periplasm), encoded by WP_086737002.1 or WP_086737010.1 or WP_086737979.1 or WP_086738226.1.
- ATP [cytosol] + H2O [cytosol] + Phosphatidylethanolamine (dioctadec-11-enoyl, n-C18:1) [cytosol] -> ADP [cytosol] + H+ [cytosol] + Phosphate [cytosol] + Phosphatidylethanolamine (dioctadec-11-enoyl, n-C18:1) [periplasm]. Phosphatidylethanolamine transport via ABC system (n-C18:1, periplasm), encoded by WP_086737002.1 or WP_086737010.1 or WP_086737979.1 or WP_086738226.1.
- ATP [cytosol] + H2O [cytosol] + Phosphatidylglycerol (didodecanoyl, n-C12:0) [cytosol] -> ADP [cytosol] + H+ [cytosol] + Phosphate [cytosol] + Phosphatidylglycerol (didodecanoyl, n-C12:0) [periplasm]. Phosphatidylglycerol transport via ABC system (n-C12:0, periplasm), encoded by WP_086737002.1 or WP_086737010.1 or WP_086737979.1 or WP_086738226.1.
- ATP [cytosol] + H2O [cytosol] + Phosphatidylglycerol (ditetradecanoyl, n-C14:0) [cytosol] -> ADP [cytosol] + H+ [cytosol] + Phosphate [cytosol] + Phosphatidylglycerol (ditetradecanoyl, n-C14:0) [periplasm]. Phosphatidylglycerol transport via ABC system (n-C14:0, periplasm), encoded by WP_086737002.1 or WP_086737010.1 or WP_086737979.1 or WP_086738226.1.
- ATP [cytosol] + H2O [cytosol] + Phosphatidylglycerol (ditetradec-7-enoyl, n-C14:1) [cytosol] -> ADP [cytosol] + H+ [cytosol] + Phosphate [cytosol] + Phosphatidylglycerol (ditetradec-7-enoyl, n-C14:1) [periplasm]. Phosphatidylglycerol transport via ABC system (n-C14:1, periplasm), encoded by WP_086737002.1 or WP_086737010.1 or WP_086737979.1 or WP_086738226.1.
- ATP [cytosol] + H2O [cytosol] + Phosphatidylglycerol (dihexadecanoyl, n-C16:0) [cytosol] -> ADP [cytosol] + H+ [cytosol] + Phosphate [cytosol] + Phosphatidylglycerol (dihexadecanoyl, n-C16:0) [periplasm]. Phosphatidylglycerol transport via ABC system (n-C16:0, periplasm), encoded by WP_086737002.1 or WP_086737010.1 or WP_086737979.1 or WP_086738226.1.
- ATP [cytosol] + H2O [cytosol] + Phosphatidylglycerol (dihexadec-9-enoyl, n-C16:1) [cytosol] -> ADP [cytosol] + H+ [cytosol] + Phosphate [cytosol] + Phosphatidylglycerol (dihexadec-9-enoyl, n-C16:1) [periplasm]. Phosphatidylglycerol transport via ABC system (n-C16:1, periplasm), encoded by WP_086737002.1 or WP_086737010.1 or WP_086737979.1 or WP_086738226.1.
- ATP [cytosol] + H2O [cytosol] + Phosphatidylglycerol (dioctadecanoyl, n-C18:0) [cytosol] -> ADP [cytosol] + H+ [cytosol] + Phosphate [cytosol] + Phosphatidylglycerol (dioctadecanoyl, n-C18:0) [periplasm]. Phosphatidylglycerol transport via ABC system (n-C18:0, periplasm), encoded by WP_086737002.1 or WP_086737010.1 or WP_086737979.1 or WP_086738226.1.
- ATP [cytosol] + H2O [cytosol] + Phosphatidylglycerol (dioctadec-11-enoyl, n-C18:1) [cytosol] -> ADP [cytosol] + H+ [cytosol] + Phosphate [cytosol] + Phosphatidylglycerol (dioctadec-11-enoyl, n-C18:1) [periplasm]. Phosphatidylglycerol transport via ABC system (n-C18:1, periplasm), encoded by WP_086737002.1 or WP_086737010.1 or WP_086737979.1 or WP_086738226.1.
- ATP [cytosol] + H2O [cytosol] + Phosphatidylglycerophosphate (didodecanoyl, n-C12:0) [cytosol] -> ADP [cytosol] + H+ [cytosol] + Phosphate [cytosol] + Phosphatidylglycerophosphate (didodecanoyl, n-C12:0) [periplasm]. Phosphatidylglycerophosphate transport via ABC system (n-C12:0, periplasm), encoded by WP_086737002.1 or WP_086737010.1 or WP_086737979.1 or WP_086738226.1.
- ATP [cytosol] + H2O [cytosol] + Phosphatidylglycerophosphate (ditetradecanoyl, n-C14:0) [cytosol] -> ADP [cytosol] + H+ [cytosol] + Phosphate [cytosol] + Phosphatidylglycerophosphate (ditetradecanoyl, n-C14:0) [periplasm]. Phosphatidylglycerophosphate transport via ABC system (n-C14:0, periplasm), encoded by WP_086737002.1 or WP_086737010.1 or WP_086737979.1 or WP_086738226.1.
- ATP [cytosol] + H2O [cytosol] + Phosphatidylglycerophosphate (ditetradec-7-enoyl, n-C14:1) [cytosol] -> ADP [cytosol] + H+ [cytosol] + Phosphate [cytosol] + Phosphatidylglycerophosphate (ditetradec-7-enoyl, n-C14:1) [periplasm]. Phosphatidylglycerophosphate transport via ABC system (n-C14:1, periplasm), encoded by WP_086737002.1 or WP_086737010.1 or WP_086737979.1 or WP_086738226.1.
- ATP [cytosol] + H2O [cytosol] + Phosphatidylglycerophosphate (dihexadecanoyl, n-C16:0) [cytosol] -> ADP [cytosol] + H+ [cytosol] + Phosphate [cytosol] + Phosphatidylglycerophosphate (dihexadecanoyl, n-C16:0) [periplasm]. Phosphatidylglycerophosphate transport via ABC system (n-C16:0, periplasm), encoded by WP_086737002.1 or WP_086737010.1 or WP_086737979.1 or WP_086738226.1.
- ATP [cytosol] + H2O [cytosol] + Phosphatidylglycerophosphate (dihexadec-9-enoyl, n-C16:1) [cytosol] -> ADP [cytosol] + H+ [cytosol] + Phosphate [cytosol] + Phosphatidylglycerophosphate (dihexadec-9-enoyl, n-C16:1) [periplasm]. Phosphatidylglycerophosphate transport via ABC system (n-C16:1, periplasm), encoded by WP_086737002.1 or WP_086737010.1 or WP_086737979.1 or WP_086738226.1.
- ATP [cytosol] + H2O [cytosol] + Phosphatidylglycerophosphate (dioctadecanoyl, n-C18:0) [cytosol] -> ADP [cytosol] + H+ [cytosol] + Phosphate [cytosol] + Phosphatidylglycerophosphate (dioctadecanoyl, n-C18:0) [periplasm]. Phosphatidylglycerophosphate transport via ABC system (n-C18:0, periplasm), encoded by WP_086737002.1 or WP_086737010.1 or WP_086737979.1 or WP_086738226.1.
- ATP [cytosol] + H2O [cytosol] + Phosphatidylglycerophosphate (dioctadec-11-enoyl, n-C18:1) [cytosol] -> ADP [cytosol] + H+ [cytosol] + Phosphate [cytosol] + Phosphatidylglycerophosphate (dioctadec-11-enoyl, n-C18:1) [periplasm]. Phosphatidylglycerophosphate transport via ABC system (n-C18:1, periplasm), encoded by WP_086737002.1 or WP_086737010.1 or WP_086737979.1 or WP_086738226.1.
- H2O [cytosol] + Diphosphate [cytosol] -> 2 Phosphate [cytosol] + H+ [periplasm]. Inorganic diphosphatase (one proton translocation) (periplasm) (EC 3.6.1.1), encoded by WP_086734634.1.
- Sodium [periplasm] + Propionate (n-C3:0) [periplasm] -> Sodium [cytosol] + Propionate (n-C3:0) [cytosol]. Na+/Propionate symporter (periplasm), no gene assigned.
- ATP [cytosol] + H2O [cytosol] + L-Prolinylglycine [periplasm] -> ADP [cytosol] + H+ [cytosol] + Phosphate [cytosol] + L-Prolinylglycine [cytosol]. L-Prolinylglycine (Pro-Gly) transport via ABC system (periplasm), no gene assigned.
- H+ [periplasm] + L-Proline [periplasm] <-> H+ [cytosol] + L-Proline [cytosol]. L-proline reversible transport via proton symport (periplasm), encoded by WP_086733932.1 or WP_086735272.1.
- ATP [cytosol] + H2O [cytosol] + Putrescine [periplasm] -> ADP [cytosol] + H+ [cytosol] + Phosphate [cytosol] + Putrescine [cytosol]. Putrescine transport via ABC system (periplasm) (EC 3.6.3.31), encoded by WP_086737079.1.
- H+ [periplasm] + Shikimate [periplasm] -> H+ [cytosol] + Shikimate [cytosol]. Shikimate transport in via proton symport (periplasm), encoded by WP_086733932.1 or WP_086735272.1.
- ATP [cytosol] + H2O [cytosol] + Sulfoacetate [periplasm] -> ADP [cytosol] + H+ [cytosol] + Phosphate [cytosol] + Sulfoacetate [cytosol]. Sulfoacetate transport via ABC system (periplasm), no gene assigned.
- ATP [cytosol] + H2O [cytosol] + Taurine [periplasm] -> ADP [cytosol] + H+ [cytosol] + Phosphate [cytosol] + Taurine [cytosol]. Taurine transport via ABC system (periplasm) (EC 3.6.3.36), no gene assigned.
- H+ [periplasm] + L-Valine [periplasm] <-> H+ [cytosol] + L-Valine [cytosol]. L-valine reversible transport via proton symport (periplasm), no gene assigned.
- D-Carnitine [periplasm] + H+ [periplasm] <-> D-Carnitine [cytosol] + H+ [cytosol]. D-carnitine outward transport (H+ antiport), encoded by WP_086735272.1.
- D-Carnitine [cytosol] + L-Carnitine [periplasm] -> L-Carnitine [cytosol] + D-Carnitine [periplasm]. L-carnitine/D-carnitine antiporter (periplasm), no gene assigned.
- H+ [cytosol] + Indole [cytosol] -> H+ [periplasm] + Indole [periplasm]. Indole transport via proton symport, irreversible (periplasm), encoded by WP_086740079.1 or (WP_086740001.1 and WP_086740079.1) or (WP_086737704.1 and WP_086740001.1 and WP_086740079.1).
- H+ [periplasm] + Indole [periplasm] <-> H+ [cytosol] + Indole [cytosol]. Indole transport via proton symport, reversible (periplasm), no gene assigned.
- L-Threonine [cytosol] + H+ [periplasm] -> H+ [cytosol] + L-Threonine [periplasm]. L-threonine efflux transport via proton antiport (periplasm), encoded by WP_086736966.1.
- H+ [periplasm] + L-Threonine [periplasm] <-> H+ [cytosol] + L-Threonine [cytosol]. L-threonine reversible transport via proton symport (periplasm), no gene assigned.

Genes: WP_086734554.1, WP_086739032.1, WP_086738973.1, WP_086735272.1, WP_086733726.1, WP_086735024.1, WP_086735226.1, WP_086733699.1, WP_086735342.1, WP_086736575.1, WP_086739708.1, WP_086740079.1, WP_086740001.1, WP_086737704.1, WP_086733343.1, WP_086733510.1, WP_086737002.1, WP_086737010.1, WP_086737979.1, WP_086738226.1, WP_086734634.1, WP_086733932.1, WP_086737079.1, WP_086736966.1

Subsystem: Transport, Inner Membrane